Organism: Capsella rubella. PlantSEED functional roles with their genes and reactions; genes were assigned by protein similarity to curated Arabidopsis enzymes.

UDP-sulfoquinovose synthase (EC 3.13.1.1)
  genes: Carubv10004727m
  H2O + UDP-6-sulfoquinovose => UDP-glucose + Sulfite
Omega-6 fatty acid desaturase (EC 1.14.19.-)
  genes: Carubv10006483m, Carubv10013933m
  O2 + Donor-H2 + Oleoyl-groups <=> 2 H2O + Acceptor + Linoleoyl-groups
  1-(9Z-octadecenoyl)-2-(7Z,10Z-hexadecadienoyl)-3-O-beta-D-galactosyl-sn-glycerol <=> 2 H+ + 1-(9Z,12Z-octadecadienoyl)-2-(7Z,10Z-hexadecadienoyl)-3-O-beta-D-galactosyl-sn-glycerol
  1-(9Z,12Z,15Z-octadecatrienoyl)-2-(7Z-hexadecenoyl)-3-O-beta-D-galactosyl-sn-glycerol <=> 2 H+ + 1-(9Z,12Z,15Z-octadecatrienoyl)-2-(7Z,10Z-hexadecadienoyl)-3-O-beta-D-galactosyl-sn-glycerol
  1-(9Z-octadecenoyl)-2-(7Z,10Z,13Z-hexadecatrienoyl)-3-O-beta-D-galactosyl-sn-glycerol <=> 2 H+ + 1-(9Z,12Z-octadecadienoyl)-2-(7Z,10Z,13Z-hexadecatrienoyl)-3-O-beta-D-galactosyl-sn-glycerol
  1-18:1-2-16:0-digalactosyldiacylglycerol <=> 2 H+ + 1-18:2-2-16:0-digalactosyldiacylglycerol
  1-(9Z-octadecenoyl)-2-(7Z-hexadecenoyl)-3-O-beta-D-galactosyl-sn-glycerol, <=> 2 H+ + 1-(9Z,12Z-octadecadienoyl)-2-(7Z-hexadecenoyl)-3-O-beta-D-galactosyl-sn-glycerol
  1-(9Z-octadecenoyl)-2-(7Z-hexadecenoyl)-3-O-beta-D-galactosyl-sn-glycerol, <=> 2 H+ + 1-(9Z-octadecenoyl)-2-(7Z,10Z-hexadecadienoyl)-3-O-beta-D-galactosyl-sn-glycerol
  1-(9Z-octadecenoyl)-2-(3E-hexadecenoyl)-sn-glycero-3-phospho-(1'-sn-glycerol) <=> 2 H+ + 1-(9Z,12Z-octadecadienoyl)-2-(3E-hexadecenoyl)-sn-glycero-3-phospho-(1'-sn-glycerol)
  1-(9Z,12Z-octadecadienoyl)-2-(7Z-hexadecenoyl)-3-O-beta-D-galactosyl-sn-glycerol <=> 2 H+ + 1-(9Z,12Z-octadecadienoyl)-2-(7Z,10Z-hexadecadienoyl)-3-O-beta-D-galactosyl-sn-glycerol
  1-(9Z-octadecenoyl)-2-hexadecanoyl-3-O-beta-D-galactosyl-sn-glycerol <=> 2 H+ + 1-(9Z,12Z-octadecadienoyl)-2-hexadecanoyl-3-O-beta-D-galactosyl-sn-glycerol
  1-18:1-2-16:0-phosphatidylglycerol <=> 2 H+ + 1-(9Z,12Z-octadecadienoyl)-2-hexadecanoyl-sn-glycero-3-phospho-(1'-sn-glycerol)
Omega-3 fatty acid desaturase (EC 1.14.19.-)
  genes: Carubv10013689m, Carubv10001010m, Carubv10023252m
  1,2-(9Z,12Z-octadecadienoyl)-3-O-beta-D-galactosyl-sn-glycerol <=> 2 H+ + 1-(9Z,12Z-octadecadienoyl)-2-(9Z,12Z,15Z-octadecatrienoyl)-3-O-beta-D-galactosyl-sn-glycerol
  1-16:0-2-18:2-digalactosyldiacylglycerol <=> 2 H+ + 1-16:0-2-18:3-digalactosyldiacylglycerol
  1-(9Z,12Z-octadecadienoyl)-2-hexadecanoyl-3-O-beta-D-galactosyl-sn-glycerol <=> 2 H+ + 1-(9Z,12Z,15Z-octadecatrienoyl)-2-hexadecanoyl-3-O-beta-D-galactosyl-sn-glycerol
  1-(9Z,12Z-octadecadienoyl)-2-(7Z,10Z-hexadecadienoyl)-3-O-beta-D-galactosyl-sn-glycerol <=> 2 H+ + 1-(9Z,12Z,15Z-octadecatrienoyl)-2-(7Z,10Z-hexadecadienoyl)-3-O-beta-D-galactosyl-sn-glycerol
  1-(9Z,12Z-octadecadienoyl)-2-(9Z,12Z,15Z-octadecatrienoyl)-3-O-beta-D-galactosyl-sn-glycerol <=> 2 H+ + 1,2-(9Z,12Z,15Z-octadecatrienoyl)-3-O-beta-D-galactosyl-sn-glycerol
  1-18:2-2-16:0-digalactosyldiacylglycerol <=> 2 H+ + 1-18:3-2-16:0-digalactosyldiacylglycerol
  1-(9Z,12Z-octadecenoyl)-2-(9Z,12Z,15Z-octadecatrienoyl)-3-O-[alpha-D-galactosyl-(1->6)-O-beta-D-galactosyl]-sn-glycerol <=> 2 H+ + 1,2-(9Z,12Z,15Z-octadecatrienoyl)-3-O-[alpha-D-galactosyl-(1->6)-O-beta-D-galactosyl]-sn-glycerol
  1,2-(9Z,12Z-octadecadienoyl)-3-O-[alpha-D-galactosyl-(1->6)-O-beta-D-galactosyl]-sn-glycerol <=> 2 H+ + 1-18:3-2-18:2-digalactosyldiacylglycerol
  1-(9Z,12Z-octadecadienoyl)-2-(7Z-hexadecenoyl)-3-O-beta-D-galactosyl-sn-glycerol <=> 2 H+ + 1-(9Z,12Z,15Z-octadecatrienoyl)-2-(7Z-hexadecenoyl)-3-O-beta-D-galactosyl-sn-glycerol
  1,2-(9Z,12Z-octadecadienoyl)-3-O-[alpha-D-galactosyl-(1->6)-O-beta-D-galactosyl]-sn-glycerol <=> 2 H+ + 1-(9Z,12Z-octadecenoyl)-2-(9Z,12Z,15Z-octadecatrienoyl)-3-O-[alpha-D-galactosyl-(1->6)-O-beta-D-galactosyl]-sn-glycerol
  1-(9Z,12Z-octadecadienoyl)-2-(7Z,10Z-hexadecadienoyl)-3-O-beta-D-galactosyl-sn-glycerol <=> 2 H+ + 1-(9Z,12Z-octadecadienoyl)-2-(7Z,10Z,13Z-hexadecatrienoyl)-3-O-beta-D-galactosyl-sn-glycerol
  1-(9Z,12Z-octadecadienoyl)-2-hexadecanoyl-sn-glycero-3-phospho-(1'-sn-glycerol) <=> 2 H+ + 1-(9Z,12Z,15Z-octadecatrienoyl)-2-hexadecanoyl-sn-glycero-3-phospho-(1'-sn-glycerol)
  1-(9Z,12Z,15Z-octadecatrienoyl)-2-(7Z,10Z-hexadecadienoyl)-3-O-beta-D-galactosyl-sn-glycerol <=> 2 H+ + 1-(9Z,12Z,15Z-octadecatrienoyl)-2-(7Z,10Z,13Z-hexadecatrienoyl)-3-O-beta-D-galactosyl-sn-glycerol
  1-(9Z,12Z-octadecadienoyl)-2-(3E-hexadecenoyl)-sn-glycero-3-phospho-(1'-sn-glycerol) <=> 2 H+ + 1-(9Z,12Z,15Z-octadecatrienoyl)-2-(3E-hexadecenoyl)-sn-glycero-3-phospho-(1'-sn-glycerol)
  1,2-(9Z,12Z-octadecadienoyl)-3-O-beta-D-galactosyl-sn-glycerol <=> 2 H+ + 1-18:3-2-18:2-monogalactosyldiacylglycerol
  1-18:3-2-18:2-monogalactosyldiacylglycerol <=> 2 H+ + 1,2-(9Z,12Z,15Z-octadecatrienoyl)-3-O-beta-D-galactosyl-sn-glycerol
  1-(9Z-octadecenoyl)-2-(7Z,10Z-hexadecadienoyl)-3-O-beta-D-galactosyl-sn-glycerol <=> 2 H+ + 1-(9Z-octadecenoyl)-2-(7Z,10Z,13Z-hexadecatrienoyl)-3-O-beta-D-galactosyl-sn-glycerol
  1-18:3-2-18:2-digalactosyldiacylglycerol <=> 2 H+ + 1,2-(9Z,12Z,15Z-octadecatrienoyl)-3-O-[alpha-D-galactosyl-(1->6)-O-beta-D-galactosyl]-sn-glycerol
  1-(9Z,12Z-octadecadienoyl)-2-(7Z,10Z,13Z-hexadecatrienoyl)-3-O-beta-D-galactosyl-sn-glycerol <=> 2 H+ + 1-(9Z,12Z,15Z-octadecatrienoyl)-2-(7Z,10Z,13Z-hexadecatrienoyl)-3-O-beta-D-galactosyl-sn-glycerol
Palmitoyl-monogalactosyldiacylglycerol delta-7 desaturase (EC 1.14.19.-)
  genes: Carubv10013996m
  1-(9Z,12Z-octadecadienoyl)-2-hexadecanoyl-3-O-beta-D-galactosyl-sn-glycerol <=> 2 H+ + 1-(9Z,12Z-octadecadienoyl)-2-(7Z-hexadecenoyl)-3-O-beta-D-galactosyl-sn-glycerol
  1-(9Z,12Z,15Z-octadecatrienoyl)-2-hexadecanoyl-3-O-beta-D-galactosyl-sn-glycerol <=> 2 H+ + 1-(9Z,12Z,15Z-octadecatrienoyl)-2-(7Z-hexadecenoyl)-3-O-beta-D-galactosyl-sn-glycerol
  1-(9Z-octadecenoyl)-2-hexadecanoyl-3-O-beta-D-galactosyl-sn-glycerol <=> 2 H+ + 1-(9Z-octadecenoyl)-2-(7Z-hexadecenoyl)-3-O-beta-D-galactosyl-sn-glycerol,
Digalactosyldiacylglycerol synthase (EC 2.4.1.241)
  genes: Carubv10012998m, Carubv10000865m
  1-(9Z,12Z-octadecadienoyl)-2-hexadecanoyl-3-O-beta-D-galactosyl-sn-glycerol + UDP-D-galactopyranose <=> UDP + H+ + 1-18:2-2-16:0-digalactosyldiacylglycerol
  1-(9Z-octadecenoyl)-2-hexadecanoyl-3-O-beta-D-galactosyl-sn-glycerol + UDP-D-galactopyranose <=> UDP + H+ + 1-18:1-2-16:0-digalactosyldiacylglycerol
  1-(9Z,12Z,15Z-octadecatrienoyl)-2-hexadecanoyl-3-O-beta-D-galactosyl-sn-glycerol + UDP-D-galactopyranose <=> UDP + H+ + 1-18:3-2-16:0-digalactosyldiacylglycerol
Monogalactosyldiacylglycerol synthase (EC 2.4.1.46)
  genes: Carubv10000862m, Carubv10006327m, Carubv10013637m
  UDP-galactose + 1,2-Diacyl-sn-glycerol <=> UDP + H+ + D-Galactosyl-12-diacyl-glycerols
UDP-sulfoquinovose:DAG sulfoquinovosyltransferase (EC 2.4.1.-)
  genes: Carubv10000742m
  UDP-6-sulfoquinovose + 1,2-Diacyl-sn-glycerol <=> UDP + H+ + SULFOQUINOVOSYLDIACYLGLYCEROL

PlantSEED subsystem: Glycosylglycerides biosynthesis.
Class: Lipids
MetaCyc pathways covered: galactolipid biosynthesis I; glycolipid desaturation; sulfoquinovosyl diacylglycerol biosynthesis